# Pararhizobium sp. O133

Carbohydrate-active enzymes of this genome, by CAZy family (locus or protein name [GenBank protein]).
Taxonomy ID: 3449278
Lineage: cellular organisms; Bacteria; Pseudomonadati; Pseudomonadota; Alphaproteobacteria; Hyphomicrobiales; Rhizobiaceae; Rhizobium/Agrobacterium group; Pararhizobium; unclassified Pararhizobium
Glycoside Hydrolases (GH) in 43 proteins; GlycosylTransferases (GT) in 43 proteins; Polysaccharide Lyases (PL) in 1 proteins; Carbohydrate Esterases (CE) in 4 proteins; Carbohydrate-Binding Modules (CBM) in 10 proteins

GH1
  ACST81_05130 [XYH72340.1]
GH2
  ACST81_11800 [XYH69424.1]
  ACST81_13820 [XYH69805.1]
  ACST81_15845 [XYH70171.1]
GH3
  ACST81_14370 (NagZ) [XYH73575.1]
GH4
  ACST81_23100 [XYH74014.1]
  ACST81_02630 [XYH71877.1]
  ACST81_02655 [XYH71882.1]
GH8
  ACST81_23595 [XYH74136.1]
GH13
  ACST81_20185 [XYH73643.1]
  ACST81_09120 [XYH73080.1]
GH19
  ACST81_06805 [XYH72647.1]
GH20
  ACST81_04575 [XYH72238.1]
GH23
  ACST81_09650 [XYH73179.1]
  ACST81_10860 [XYH73400.1]
  ACST81_17110 [XYH70409.1]
  ACST81_10830 (fragment) [XYH73395.1]
GH25
  ACST81_10805 [XYH73390.1]
  ACST81_18840 [XYH70728.1]
  ACST81_24610 [XYH73857.1]
GH32
  ACST81_14835 [XYH69989.1]
GH33
  ACST81_20850 [XYH71098.1]
GH43+CBM91
  ACST81_11845 [XYH73555.1]
GH51
  ACST81_08225 [XYH72914.1]
GH102
  ACST81_02200 (MltA) [XYH71803.1]
GH103
  ACST81_10800 [XYH73389.1]
  ACST81_02390 [XYH71836.1]
  ACST81_00280 [XYH71450.1]
  ACST81_05525 [XYH72415.1]
GH108
  ACST81_13565 [XYH69759.1]
GH127
  ACST81_24510 [XYH73838.1]
GH130
  ACST81_00815 [XYH71550.1]
GH144
  ACST81_10375 [XYH73311.1]
GHnc
  ACST81_14830 [XYH69988.1]
  ACST81_20315 [XYH70998.1]
  ACST81_26595 [XYH74547.1]
GT1
  ACST81_07935 [XYH72859.1]
  ACST81_07945 [XYH72861.1]
GT2
  ACST81_23605 (BcsA) [XYH74107.1]
  ACST81_20240 [XYH70984.1]
  ACST81_17330 [XYH70446.1]
  ACST81_21340 [XYH71186.1]
  ACST81_09700 [XYH73187.1]
GT4
  ACST81_16060 [XYH70212.1]
  ACST81_17005 [XYH70390.1]
  ACST81_12520 [XYH69563.1]
  ACST81_17000 [XYH70389.1]
  ACST81_09705 [XYH73188.1]
  ACST81_16075 [XYH70215.1]
  ACST81_07895 [XYH72851.1]
  ACST81_07940 [XYH72860.1]
  ACST81_00820 [XYH71551.1]
  ACST81_09710 [XYH73189.1]
GT5
  ACST81_05345 (GlgA) [XYH72380.1]
  ACST81_28305 (GlgA) [XYH74744.1]
GT8
  ACST81_05940 [XYH72488.1]
GT19
  ACST81_14455 (LpxB) [XYH69915.1]
GT26
  ACST81_20230 [XYH70982.1]
GT28
  ACST81_10920 (MurG) [XYH73411.1]
GT30
  ACST81_19235 (WaaA) [XYH70799.1]
GT35
  ACST81_05360 [XYH72383.1]
GT41
  ACST81_23715 [XYH73691.1]
  ACST81_19850 [XYH70913.1]
GT51
  ACST81_03035 (MtgA) [XYH71956.1]
  ACST81_17630 [XYH70499.1]
  ACST81_23615 (PbpC) [XYH74137.1]
  ACST81_01130 [XYH71613.1]
  ACST81_15460 [XYH70103.1]
GT83
  ACST81_17340 [XYH70448.1]
GT84+GH189+GH94
  ACST81_02960 [XYH71941.1]
GT107
  ACST81_20945 [XYH71115.1]
GT119
  ACST81_10915 (FtsW) [XYH73410.1]
GTnc
  ACST81_00375 (fragment) [XYH71467.1]
  ACST81_19065 [XYH73627.1]
  ACST81_21075 [XYH71139.1]
  ACST81_20235 [XYH70983.1]
  ACST81_00360 [XYH71464.1]
  ACST81_17125 [XYH70412.1]
  ACST81_17010 [XYH70391.1]
PL12
  ACST81_17015 (fragment) [XYH70392.1]
CE4
  ACST81_08980 (PuuE) [XYH73052.1]
  ACST81_24550 (PuuE) [XYH73845.1]
CE9
  ACST81_01245 (NagA) [XYH71634.1]
CE11
  ACST81_10960 (LpxC) [XYH73419.1]
CBM4+GH9
  ACST81_09150 [XYH73086.1]
CBM48+GH13
  ACST81_28300 (GlgX) [XYH74743.1]
  ACST81_28295 (TreZ) [XYH74742.1]
  ACST81_05355 (GlgB) [XYH72382.1]
  ACST81_05335 (GlgX) [XYH72378.1]
CBM50
  ACST81_16775 [XYH70350.1]
  ACST81_05555 [XYH72420.1]
  ACST81_01990 (LysM) [XYH71764.1]
CBM50+CBM50
  ACST81_14315 [XYH69893.1]